# Bacterial secretion system - Heyndrickxia sporothermodurans
KEGG pathway hspo03070
Organism: Heyndrickxia sporothermodurans (Prokaryotes > Bacteria > Bacilli > Heyndrickxia)
Projected from a reference pathway through KEGG orthologs, so not all of it need apply to this organism.
Only part of this genome's gene assignments is listed here.
Class: Environmental Information Processing > Membrane transport

Genes
- secA2 (JGZ69_11285): preprotein translocase subunit SecA [K03070; EC 7.4.2.8]
- secA (JGZ69_11645): preprotein translocase subunit SecA [K03070; EC 7.4.2.8]
- secE (JGZ69_08205): preprotein translocase subunit SecE [K03073]
- secG (JGZ69_12445): preprotein translocase subunit SecG [K03075]
- secY (JGZ69_08380): preprotein translocase subunit SecY [K03076]
- ffh (JGZ69_21340): signal recognition particle subunit SRP54 [K03106; EC 3.6.5.4]
- ftsY (JGZ69_21350): fused signal recognition particle receptor [K03110]
- tatA (JGZ69_12790): twin-arginine translocase TatA/TatE family subunit [K03116]
- tatC (JGZ69_05750): sec-independent protein translocase protein TatC [K03118]
- tatC (JGZ69_12800): sec-independent protein translocase protein TatC [K03118]
- yajC (JGZ69_15435): preprotein translocase subunit YajC [K03210]
- SpoIIIJ (JGZ69_07520): YidC/Oxa1 family membrane protein insertase [K03217]
- yidC (JGZ69_17925): YidC/Oxa1 family membrane protein insertase [K03217]
- secDF (JGZ69_15460): SecD/SecF fusion protein [K12257]
